Biosynthesis of siderophore group nonribosomal peptides - Anoxybacillus gonensis
KEGG pathway agn01053
Organism: Anoxybacillus gonensis (Prokaryotes > Bacteria > Bacilli > Anoxybacillus)
Projected from a reference pathway through KEGG orthologs, so not all of it need apply to this organism.
Only part of this genome's gene assignments is listed here.
Class: Metabolism > Metabolism of terpenoids and polyketides

Reactions
Chorismate <=> Isochorismate (R01717, EC 5.4.4.2). Catalysed by menaquinone-specific isochorismate synthase: AFK25_12280.
